EMBL GEMs Bartonella vinsonii subsp berkhoffii str Winnie: Arginine and proline metabolism
Organism: Bartonella vinsonii subsp berkhoffii str Winnie
15 reactions and 13 genes.
The model file names no subsystems; reactions are grouped by the subsystem or pathway that their identifiers have in BiGG, VMH, KEGG or MetaCyc, so a group may be only a fragment of its pathway.

1. 4-aminobutyrate transaminase (ABTA), EC 2.6.1.19
   4-Aminobutanoate + 2-Oxoglutarate => L-Glutamate + Succinic semialdehyde  (cytosol)
   Genes: WP_010704595.1

2. N-acetylglutamate synthase (ACGS), EC 2.3.1.1
   Acetyl-CoA + L-Glutamate => N-Acetyl-L-glutamate + Coenzyme A + H+  (cytosol)
   Genes: WP_010704677.1

3. Acetylglutamate kinase (ACGK), EC 2.7.2.8
   N-Acetyl-L-glutamate + ATP => N-Acetyl-L-glutamyl 5-phosphate + ADP  (cytosol)
   Genes: WP_015398695.1

4. N-acetyl-g-glutamyl-phosphate reductase (AGPR), EC 1.2.1.38
   N-Acetyl-L-glutamate 5-semialdehyde + Nicotinamide adenine dinucleotide phosphate + Phosphate <=> N-Acetyl-L-glutamyl 5-phosphate + H+ + Nicotinamide adenine dinucleotide phosphate - reduced  (cytosol)
   Genes: WP_015399109.1

5. Acetylornithine transaminase (ACOTA), EC 2.6.1.11
   N2-Acetyl-L-ornithine + 2-Oxoglutarate <=> N-Acetyl-L-glutamate 5-semialdehyde + L-Glutamate  (cytosol)
   Genes: WP_010704595.1

6. Glutamate 5-kinase (GLU5K), EC 2.7.2.11
   ATP + L-Glutamate => ADP + L-Glutamate 5-phosphate  (cytosol)
   Genes: WP_015398725.1

7. Glutamate-5-semialdehyde dehydrogenase (G5SD), EC 1.2.1.41
   L-Glutamate 5-phosphate + H+ + Nicotinamide adenine dinucleotide phosphate - reduced => L-Glutamate 5-semialdehyde + Nicotinamide adenine dinucleotide phosphate + Phosphate  (cytosol)
   Genes: WP_015398726.1

8. L-glutamate 5-semialdehyde dehydratase (spontaneous) (G5SADs)
   L-Glutamate 5-semialdehyde => 1-Pyrroline-5-carboxylate + H+ + H2O  (cytosol)
   Genes: none (spontaneous)

9. Pyrroline-5-carboxylate reductase (P5CR), EC 1.5.1.2
   1-Pyrroline-5-carboxylate + 2 H+ + Nicotinamide adenine dinucleotide phosphate - reduced => Nicotinamide adenine dinucleotide phosphate + L-Proline  (cytosol)
   Genes: WP_015399241.1

10. Succinate-semialdehyde dehydrogenase (NADP) (SSALy), EC 1.2.1.79
   H2O + Nicotinamide adenine dinucleotide phosphate + Succinic semialdehyde => 2 H+ + Nicotinamide adenine dinucleotide phosphate - reduced + Succinate  (cytosol)
   Genes: WP_015398803.1

11. Acetylornithine deacetylase (ACODA), EC 3.5.1.16
   N2-Acetyl-L-ornithine + H2O => Acetate + Ornithine  (cytosol)

12. Ornithine Decarboxylase (ORNDC), EC 4.1.1.17
   H+ + Ornithine => CO2 + Putrescine  (cytosol)
   Genes: WP_015399304.1

13. Ornithine transaminase (ORNTA), EC 2.6.1.13
   2-Oxoglutarate + Ornithine => L-Glutamate + L-Glutamate 5-semialdehyde  (cytosol)
   Genes: WP_010704595.1

14. Aminopeptidase (pro-gly) (AMPTASEPG)
   H2O + L-Prolinylglycine => Glycine + L-Proline  (cytosol)
   Genes: WP_015398742.1 or WP_015398881.1

15. Carbamoyl-phosphate synthase (glutamine-hydrolysing) (CBPS), EC 6.3.5.5
   2 ATP + L-Glutamine + H2O + Bicarbonate => 2 ADP + Carbamoyl phosphate + L-Glutamate + 2 H+ + Phosphate  (cytosol)
   Genes: WP_010705457.1 or WP_010705460.1 or (WP_010705457.1 and WP_010705460.1)